Glycerol degradation via glycerol kinase pathway in Paenibacillus rhizovicinus

Class: Polyol metabolism. Proteins placed by automatic annotation (unreviewed entries).

Sub-pathway: sn-glycerol 3-phosphate from glycerol
Step 1 of 1: glycerol kinase (EC 2.7.1.30). Genes: glpK (GZH47_20665, A0A6C0PA15)
  glycerol + ATP = sn-glycerol 3-phosphate + ADP + H(+) [RHEA:21644]

Sub-pathway: glycerone phosphate from sn-glycerol 3-phosphate (anaerobic route)
Step 1 of 1: glycerol-3-phosphate dehydrogenase (EC 1.1.5.3). Genes: GZH47_20670 (A0A6C0PCS7)
  a quinone + sn-glycerol 3-phosphate = dihydroxyacetone phosphate + a quinol [RHEA:18977]
